FAD biosynthesis in Leptothrix cholodnii SP-6

Class: Cofactor biosynthesis. Proteins placed by automatic annotation (unreviewed entries).

Sub-pathway: FAD from FMN
Step 1 of 1: FAD synthase (EC 2.7.7.2); riboflavin kinase (EC 2.7.1.26). Genes: Lcho_1237 (B1Y5B8)
  FMN + ATP + H(+) = FAD + diphosphate [RHEA:17237]
  riboflavin + ATP = FMN + ADP + H(+) [RHEA:14357]
